# Valine, leucine and isoleucine degradation - Flavobacterium covae
KEGG pathway fcv00280
Organism: Flavobacterium covae (Prokaryotes > Bacteria > Bacteroidota > Flavobacterium)
Projected from a reference pathway through KEGG orthologs, so not all of it need apply to this organism.
Class: Metabolism > Amino acid metabolism

Propanoyl-CoA metabolism, propanoyl-CoA => succinyl-CoA (module M00741, partly present):
1) Propanoyl-CoA => (S)-Methylmalonyl-CoA. Reaction R01859. No gene is listed for this step.
2) (S)-Methylmalonyl-CoA <=> (R)-Methylmalonyl-CoA. (R)-Methylmalonyl-CoA <=> (S)-Methylmalonyl-CoA (R02765, EC 5.1.99.1). Catalysed by methylmalonyl-CoA/ethylmalonyl-CoA epimerase: AWN65_12720.
3) (R)-Methylmalonyl-CoA <=> Succinyl-CoA (R00833, EC 5.4.99.2). Catalysed by methylmalonyl-CoA mutase: AWN65_02595, AWN65_02610.

Further reactions:
  L-Leucine <=> 4-Methyl-2-oxopentanoate. L-Leucine + 2-Oxoglutarate <=> 4-Methyl-2-oxopentanoate + L-Glutamate (R01090, EC 2.6.1.42). Catalysed by branched-chain amino acid aminotransferase: AWN65_07185, AWN65_08895, AWN65_09750.
  4-Methyl-2-oxopentanoate + Thiamin diphosphate => 3-Methyl-1-hydroxybutyl-ThPP. 4-Methyl-2-oxopentanoate + Thiamin diphosphate <=> 3-Methyl-1-hydroxybutyl-ThPP + CO2 (R07601, EC 1.2.4.4). Catalysed by 2-oxoisovalerate dehydrogenase E1 component: AWN65_05325.
  3-Methyl-1-hydroxybutyl-ThPP + Enzyme N6-(lipoyl)lysine <=> [Dihydrolipoyllysine-residue (2-methylpropanoyl)transferase] S-(3-methylbutanoyl)dihydrolipoyllysine + Thiamin diphosphate (R07602, EC 1.2.4.4). Catalysed by 2-oxoisovalerate dehydrogenase E1 component: AWN65_05325.
  Enzyme N6-(dihydrolipoyl)lysine => Enzyme N6-(lipoyl)lysine. Enzyme N6-(dihydrolipoyl)lysine + NAD+ <=> Enzyme N6-(lipoyl)lysine + NADH + H+ (R07618, EC 1.8.1.4). Catalysed by dihydrolipoyl dehydrogenase: AWN65_04745, AWN65_06450.
  3-Methylcrotonyl-CoA => 3-Methylglutaconyl-CoA. ATP + 3-Methylcrotonyl-CoA + HCO3- <=> ADP + Orthophosphate + 3-Methylglutaconyl-CoA (R04138, EC 6.4.1.4). Catalysed by 3-methylcrotonyl-CoA carboxylase beta subunit: AWN65_07490.
  (S)-3-Hydroxy-3-methylglutaryl-CoA => Acetoacetate. (S)-3-Hydroxy-3-methylglutaryl-CoA <=> Acetyl-CoA + Acetoacetate (R01360, EC 4.1.3.4). Catalysed by hydroxymethylglutaryl-CoA lyase: AWN65_06755.
  L-Leucine <=> 4-Methyl-2-oxopentanoate. L-Leucine + H2O + NAD+ <=> 4-Methyl-2-oxopentanoate + Ammonia + NADH + H+ (R01088, EC 1.4.1.9). Catalysed by leucine dehydrogenase: AWN65_07105.
  3-Methyl-2-oxobutanoic acid + Thiamin diphosphate => 2-Methyl-1-hydroxypropyl-ThPP. 3-Methyl-2-oxobutanoic acid + Thiamin diphosphate <=> 2-Methyl-1-hydroxypropyl-ThPP + CO2 (R07599, EC 1.2.4.4). Catalysed by 2-oxoisovalerate dehydrogenase E1 component: AWN65_05325.
  2-Methyl-1-hydroxypropyl-ThPP + Enzyme N6-(lipoyl)lysine <=> [Dihydrolipoyllysine-residue (2-methylpropanoyl)transferase] S-(2-methylpropanoyl)dihydrolipoyllysine + Thiamin diphosphate (R07600, EC 1.2.4.4). Catalysed by 2-oxoisovalerate dehydrogenase E1 component: AWN65_05325.
  (S)-3-Methyl-2-oxopentanoic acid + Thiamin diphosphate => 2-Methyl-1-hydroxybutyl-ThPP. (S)-3-Methyl-2-oxopentanoic acid + Thiamin diphosphate <=> 2-Methyl-1-hydroxybutyl-ThPP + CO2 (R07603, EC 1.2.4.4). Catalysed by 2-oxoisovalerate dehydrogenase E1 component: AWN65_05325.
  Enzyme N6-(lipoyl)lysine + 2-Methyl-1-hydroxybutyl-ThPP => [Dihydrolipoyllysine-residue (2-methylpropanoyl)transferase] S-(2-methylbutanoyl)dihydrolipoyllysine + Thiamin diphosphate. 2-Methyl-1-hydroxybutyl-ThPP + Enzyme N6-(lipoyl)lysine <=> [Dihydrolipoyllysine-residue (2-methylpropanoyl)transferase] S-(2-methylbutanoyl)dihydrolipoyllysine + Thiamin diphosphate (R07604, EC 1.2.4.4). Catalysed by 2-oxoisovalerate dehydrogenase E1 component: AWN65_05325.
  2-Methylacetoacetyl-CoA => Propanoyl-CoA + Acetyl-CoA. Propanoyl-CoA + Acetyl-CoA <=> CoA + 2-Methylacetoacetyl-CoA (R00927, EC 2.3.1.16). Catalysed by acetyl-CoA acyltransferase: AWN65_04130.
  Acetyl-CoA <=> Acetoacetyl-CoA. 2 Acetyl-CoA <=> CoA + Acetoacetyl-CoA (R00238, EC 2.3.1.16, 2.3.1.9). Catalysed by acetyl-CoA C-acetyltransferase: AWN65_03855; acetyl-CoA acyltransferase: AWN65_04130.
  (S)-Methylmalonate semialdehyde => Methylmalonate. (S)-Methylmalonate semialdehyde + NAD+ + H2O <=> Methylmalonate + NADH + H+ (R03869, EC 1.2.1.3). Catalysed by aldehyde dehydrogenase (NAD+): AWN65_06195.
  Acetoacetate <=> Acetoacetyl-CoA. Succinyl-CoA + Acetoacetate <=> Succinate + Acetoacetyl-CoA (R00410, EC 2.8.3.5). Catalysed by 3-oxoacid CoA-transferase subunit A: AWN65_00110; 3-oxoacid CoA-transferase subunit B: AWN65_00120.
  L-Valine <=> 3-Methyl-2-oxobutanoic acid. L-Valine + 2-Oxoglutarate <=> 3-Methyl-2-oxobutanoic acid + L-Glutamate (R01214, EC 2.6.1.42). Catalysed by branched-chain amino acid aminotransferase: AWN65_07185, AWN65_08895, AWN65_09750.
  L-Valine <=> 3-Methyl-2-oxobutanoic acid. L-Valine + H2O + NAD+ <=> 3-Methyl-2-oxobutanoic acid + Ammonia + NADH + H+ (R01434, EC 1.4.1.9). Catalysed by leucine dehydrogenase: AWN65_07105.
  L-Isoleucine <=> (S)-3-Methyl-2-oxopentanoic acid. L-Isoleucine + 2-Oxoglutarate <=> (S)-3-Methyl-2-oxopentanoic acid + L-Glutamate (R02199, EC 2.6.1.42). Catalysed by branched-chain amino acid aminotransferase: AWN65_07185, AWN65_08895, AWN65_09750.
